Organism: Spirodela polyrhiza
Source: MapMan bin assignment (PLAZA 5.0)

Genes assigned to this bin (1):
- Spipo0G0015500

MapMan bin: Solute transport > carrier-mediated transport > APC superfamily > proton:urea symporter (DUR)
Identifier: 24.2.3.7
Parent bin: Solute transport > carrier-mediated transport > APC superfamily
